# C5-Branched dibasic acid metabolism - Streptomyces laurentii
KEGG pathway slau00660
Organism: Streptomyces laurentii (Prokaryotes > Bacteria > Actinomycetota > Streptomyces)
Genes are placed on KEGG's reference pathway by orthology. The organism may not use every step.
Class: Metabolism > Carbohydrate metabolism

Isoleucine biosynthesis, pyruvate => 2-oxobutanoate (module M00535, partly present)
1. Pyruvate => (R)-2-Methylmalate. Reaction R07399. No gene is listed for this step.
2. (R)-2-Methylmalate <=> 2-Methylmaleate. (R)-2-Methylmalate <=> 2-Methylmaleate + H2O (R03896, EC 4.2.1.35). Catalysed by 3-isopropylmalate/(R)-2-methylmalate dehydratase large subunit: SLA_5454; 3-isopropylmalate/(R)-2-methylmalate dehydratase small subunit: SLA_5455.
3. 2-Methylmaleate <=> D-erythro-3-Methylmalate. 2-Methylmaleate + H2O <=> D-erythro-3-Methylmalate (R03898, EC 4.2.1.35). Catalysed by 3-isopropylmalate/(R)-2-methylmalate dehydratase large subunit: SLA_5454; 3-isopropylmalate/(R)-2-methylmalate dehydratase small subunit: SLA_5455.
4. D-erythro-3-Methylmalate <=> 2-Oxobutanoate. 2-Oxobutanoate + CO2 + NADH + H+ <=> D-erythro-3-Methylmalate + NAD+ (R00994, EC 1.1.1.85). Catalysed by 3-isopropylmalate dehydrogenase: SLA_5417.

Further reactions
* Pyruvate => Parapyruvate. Parapyruvate <=> 2 Pyruvate (R00008, EC 4.1.3.17). Catalysed by 4-hydroxy-4-methyl-2-oxoglutarate aldolase: SLA_7096.
* Pyruvate => (S)-2-Acetolactate. (S)-2-Acetolactate + CO2 <=> 2 Pyruvate (R00226, EC 2.2.1.6). Catalysed by acetolactate synthase I/II/III large subunit: SLA_5408; acetolactate synthase I/III small subunit: SLA_3034, SLA_5409.
* L-threo-3-Methylaspartate <=> L-Glutamate (R00262, EC 5.4.99.1). Catalysed by methylaspartate mutase sigma subunit: SLA_0041; methylaspartate mutase epsilon subunit: SLA_0040.
* Itaconate <=> Itaconyl-CoA. ATP + Itaconate + CoA <=> ADP + Orthophosphate + Itaconyl-CoA (R02404, EC 6.2.1.5). Catalysed by succinyl-CoA synthetase alpha subunit: SLA_4671; succinyl-CoA synthetase beta subunit: SLA_4670.
* Itaconyl-CoA <=> Itaconate. Succinyl-CoA + Itaconate <=> Succinate + Itaconyl-CoA (R02407, EC 2.8.3.-). Catalysed by itaconate CoA-transferase: SLA_0538.
* (S)-2-Methylmalate <=> (3S)-Citramalyl-CoA. Succinyl-CoA + (S)-2-Methylmalate <=> Succinate + (3S)-Citramalyl-CoA (R03154, EC 2.8.3.22). Catalysed by itaconate CoA-transferase: SLA_0538.
